Pathway: Amino sugar and nucleotide sugar metabolism - Ligilactobacillus salivarius CECT 5713
KEGG pathway lsi00520
Organism: Ligilactobacillus salivarius CECT 5713 (Prokaryotes > Bacteria > Bacilli > Ligilactobacillus)
The steps and any description are KEGG's general ones. This genome's genes are matched to them by orthology.
Class: Metabolism > Glycan biosynthesis and metabolism

## UDP-MurNAc biosynthesis, Fru-6P => UDP-MurNAc (module M00995, complete in this genome)
1) D-Fructose 6-phosphate => D-Glucosamine 6-phosphate. L-Glutamine + D-Fructose 6-phosphate <=> L-Glutamate + D-Glucosamine 6-phosphate (R00768, EC 2.6.1.16). Catalysed by glutamine---fructose-6-phosphate transaminase (isomerizing): glmS (HN6_01366).
2) D-Glucosamine 6-phosphate <=> alpha-D-Glucosamine 1-phosphate. alpha-D-Glucosamine 1-phosphate <=> D-Glucosamine 6-phosphate (R02060, EC 5.4.2.10). Catalysed by phosphoglucosamine mutase: glmM (HN6_00946).
3) alpha-D-Glucosamine 1-phosphate => N-Acetyl-alpha-D-glucosamine 1-phosphate. Acetyl-CoA + alpha-D-Glucosamine 1-phosphate <=> CoA + N-Acetyl-alpha-D-glucosamine 1-phosphate (R05332, EC 2.3.1.157). Catalysed by bifunctional UDP-N-acetylglucosamine pyrophosphorylase / glucosamine-1-phosphate N-acetyltransferase: glmU (HN6_00263).
4) N-Acetyl-alpha-D-glucosamine 1-phosphate => UDP-N-acetyl-alpha-D-glucosamine. UTP + N-Acetyl-alpha-D-glucosamine 1-phosphate <=> Diphosphate + UDP-N-acetyl-alpha-D-glucosamine (R00416, EC 2.7.7.23). Catalysed by bifunctional UDP-N-acetylglucosamine pyrophosphorylase / glucosamine-1-phosphate N-acetyltransferase: glmU.
5) UDP-N-acetyl-alpha-D-glucosamine => UDP-N-acetyl-3-(1-carboxyvinyl)-D-glucosamine. Phosphoenolpyruvate + UDP-N-acetyl-alpha-D-glucosamine <=> UDP-N-acetyl-3-(1-carboxyvinyl)-D-glucosamine + Orthophosphate (R00660, EC 2.5.1.7). Catalysed by UDP-N-acetylglucosamine 1-carboxyvinyltransferase: murA (HN6_00286), murA (HN6_00537).
6) UDP-N-acetyl-3-(1-carboxyvinyl)-D-glucosamine => UDP-N-acetylmuramate. UDP-N-acetylmuramate + NAD+ <=> UDP-N-acetyl-3-(1-carboxyvinyl)-D-glucosamine + NADH + H+ (R03191, EC 1.3.1.98). Catalysed by UDP-N-acetylmuramate dehydrogenase: murB (HN6_00950). Alternatively: UDP-N-acetylmuramate + NADP+ <=> UDP-N-acetyl-3-(1-carboxyvinyl)-D-glucosamine + NADPH + H+ (R03192, EC 1.3.1.98). Catalysed by UDP-N-acetylmuramate dehydrogenase: murB.

## UDP-Glc biosynthesis, Glc => UDP-Glc (module M00549, complete in this genome)
1) alpha-D-Glucose => alpha-D-Glucose 6-phosphate. ATP + alpha-D-Glucose <=> ADP + alpha-D-Glucose 6-phosphate (R01786, EC 2.7.1.2). Catalysed by glucokinase: HN6_00498.
2) alpha-D-Glucose 6-phosphate <=> D-Glucose 1-phosphate. D-Glucose 1-phosphate <=> alpha-D-Glucose 6-phosphate (R00959, EC 5.4.2.2). Catalysed by phosphoglucomutase: glmM (HN6_00978).
3) D-Glucose 1-phosphate <=> UDP-glucose. UTP + D-Glucose 1-phosphate <=> Diphosphate + UDP-glucose (R00289, EC 2.7.7.9). Catalysed by UTP--glucose-1-phosphate uridylyltransferase: galU (HN6_01053).

## UDP-Gal biosynthesis, Gal => UDP-Gal (module M00554, complete in this genome)
1) alpha-D-Galactose => alpha-D-Galactose 1-phosphate. ATP + alpha-D-Galactose <=> ADP + alpha-D-Galactose 1-phosphate (R01092, EC 2.7.1.6). Catalysed by galactokinase: galK (HN6_00316).
2) alpha-D-Galactose 1-phosphate <=> UDP-alpha-D-galactose. UDP-glucose + alpha-D-Galactose 1-phosphate <=> D-Glucose 1-phosphate + UDP-alpha-D-galactose (R00955, EC 2.7.7.12). Catalysed by UDPglucose--hexose-1-phosphate uridylyltransferase: HN6_00318.

## UDP-GlcA/GalA biosynthesis, UDP-Glc => UDP-GlcA => UDP-GalA (module M00999, complete in this genome)
1) UDP-glucose => UDP-glucuronate. UDP-glucose + H2O + 2 NAD+ <=> UDP-glucuronate + 2 NADH + 2 H+ (R00286, EC 1.1.1.22). Catalysed by UDPglucose 6-dehydrogenase: ugd (HN6_00803).
2) UDP-glucuronate <=> UDP-D-galacturonate (R01385, EC 5.1.3.6). Catalysed by UDP-glucuronate 4-epimerase: HN6_00804.

## UDP-Galf biosynthesis, UDP-Glc => UDP-Galf (module M01004, complete in this genome)
1) UDP-glucose <=> UDP-alpha-D-galactose (R00291, EC 5.1.3.2). Catalysed by UDP-glucose 4-epimerase: galE (HN6_00317), galE (HN6_00793), galE (HN6_01253).
2) UDP-alpha-D-galactose <=> UDP-alpha-D-galactofuranose (R00505, EC 5.4.99.9). Catalysed by UDP-galactopyranose mutase: glf (HN6_01297).

## Further reactions
- D-Fructose 6-phosphate <=> D-Mannose 6-phosphate. D-Mannose 6-phosphate <=> D-Fructose 6-phosphate (R00772, EC 5.3.1.8). Catalysed by mannose-6-phosphate isomerase: manA (HN6_01356).
- D-Glucosamine 6-phosphate => D-Fructose 6-phosphate. D-Glucosamine 6-phosphate + H2O <=> D-Fructose 6-phosphate + Ammonia (R00765, EC 3.5.99.6). Catalysed by glucosamine-6-phosphate deaminase: nagB (HN6_01221).
- UDP-N-acetyl-alpha-D-glucosamine <=> UDP-N-acetyl-D-mannosamine (R00420, EC 5.1.3.14). Catalysed by UDP-N-acetylglucosamine 2-epimerase (non-hydrolysing): wecB (HN6_01059).
- N-Acetyl-D-mannosamine 6-phosphate <=> N-Acetyl-D-glucosamine 6-phosphate. N-Acetyl-D-glucosamine 6-phosphate <=> N-Acetyl-D-mannosamine 6-phosphate (R02087, EC 5.1.3.9). Catalysed by N-acylglucosamine-6-phosphate 2-epimerase: nanE (HN6_01664).
- N-Acetyl-D-glucosamine 6-phosphate => D-Glucosamine 6-phosphate. N-Acetyl-D-glucosamine 6-phosphate + H2O <=> D-Glucosamine 6-phosphate + Acetate (R02059, EC 3.5.1.25). Catalysed by N-acetylglucosamine-6-phosphate deacetylase: nagA (HN6_01222).
- Chitobiose => N-Acetyl-D-glucosamine. Chitobiose + H2O <=> 2 N-Acetyl-D-glucosamine (R00022, EC 3.2.1.52). Catalysed by beta-N-acetylhexosaminidase: HN6_01317.
- alpha-D-Glucose 6-phosphate <=> beta-D-Fructose 6-phosphate (R02740, EC 5.3.1.9). Catalysed by glucose-6-phosphate isomerase: pgi (HN6_00431).
- alpha-D-Glucose 6-phosphate <=> D-Fructose 6-phosphate (R13199, EC 5.3.1.9). Catalysed by glucose-6-phosphate isomerase: pgi.
- D-Glucose 1-phosphate <=> ADP-glucose. ATP + D-Glucose 1-phosphate <=> Diphosphate + ADP-glucose (R00948, EC 2.7.7.27). Catalysed by glucose-1-phosphate adenylyltransferase: glgC (HN6_01074), glgC (HN6_01075).
- D-Glucose 1-phosphate => dTDP-glucose. dTTP + D-Glucose 1-phosphate <=> Diphosphate + dTDP-glucose (R02328, EC 2.7.7.24). Catalysed by glucose-1-phosphate thymidylyltransferase: rfbA (HN6_01321).
- UDP-L-arabinose <=> UDP-L-arabinofuranose (R09009, EC 5.4.99.9). Catalysed by UDP-galactopyranose mutase: glf.
- D-Mannose => D-Mannose 6-phosphate. Protein N(pi)-phospho-L-histidine + D-Mannose <=> Protein histidine + D-Mannose 6-phosphate (R02630, EC 2.7.1.191). Catalysed by mannose PTS system EIIA component: manX (HN6_00078), manX (HN6_00576); mannose PTS system EIIC component: HN6_00079, HN6_00577, HN6_01433, HN6_01673; mannose PTS system EIID component: HN6_00080, HN6_00578, HN6_01432, HN6_01672.
- D-Fructose => D-Fructose 6-phosphate. ATP + D-Fructose <=> ADP + D-Fructose 6-phosphate (R00760, EC 2.7.1.4). Catalysed by fructokinase: HN6_01218.

## Compounds on the reference map, across all species
UDP-glucose; D-Glucose; UDP-N-acetyl-alpha-D-glucosamine; UDP-alpha-D-galactose; D-Fructose 6-phosphate; D-Fructose; GDP-mannose; D-Glucose 1-phosphate; N-Acetyl-D-glucosamine; D-Mannose; UDP-glucuronate; D-Xylose; UDP-D-xylose; D-Glucuronate; UDP-N-acetyl-D-galactosamine; D-Arabinose; L-Arabinose; alpha-D-Glucose; D-Mannose 6-phosphate; GDP-L-fucose; D-Glucosamine; D-Galacturonate; D-Glucosamine 6-phosphate; N-Acetyl-D-glucosamine 6-phosphate; GDP-glucose; alpha-D-Galactose 1-phosphate; Chitin; ADP-glucose; CDP-glucose; UDP-D-galacturonate; D-Mannose 1-phosphate; N-Acetyl-D-mannosamine; alpha-D-Glucose 6-phosphate; Pectin; Chitosan; dTDP-glucose; UDP-L-arabinose; GDP-D-mannuronate; alpha-D-Galactose; L-Fucose; UDP-N-acetylmuramate; N-Acetyl-D-galactosamine; UDP-N-acetyl-D-mannosamine; UDP-apiose; Chitobiose; D-Galactosamine; GDP-L-galactose; 1,4-beta-D-Xylan; Arabinan; N-Acetylmuramate; L-Fucose 1-phosphate; UDP-alpha-D-galactofuranose; alpha-D-Xylose 1-phosphate; beta-L-Arabinose 1-phosphate; 1-Phospho-alpha-D-galacturonate; N-Acetyl-D-mannosamine 6-phosphate; N-Acetyl-alpha-D-glucosamine 1-phosphate; UDP-N-acetyl-3-(1-carboxyvinyl)-D-glucosamine; D-Glucuronate 1-phosphate; D-Glucosaminide; alpha-D-Glucosamine 1-phosphate; N-Acetyl-D-galactosamine 6-phosphate; D-Galactosamine 6-phosphate; UDP-6-sulfoquinovose; GDP-L-gulose; alpha-D-Arabinopyranose 1-phosphate; N-Acetylmuramic acid 6-phosphate; GDP-D-arabinopyranose; N-Acetyl-alpha-D-galactosamine 1-phosphate; UDP-L-arabinofuranose; 1,6-Anhydro-N-acetyl-beta-muramate; N-Acetylmuramic acid alpha-1-phosphate; alpha-D-Galactosamine 1-phosphate

## Modules complete in this genome
- UDP-Glc biosynthesis, Glc => UDP-Glc (M00549)
- UDP-Gal biosynthesis, Gal => UDP-Gal (M00554)
- UDP-GlcNAc biosynthesis, prokaryotes, Fru-6P => UDP-GlcNAc (M00909)
- UDP-MurNAc biosynthesis, Fru-6P => UDP-MurNAc (M00995)
- UDP-GlcA/GalA biosynthesis, UDP-Glc => UDP-GlcA => UDP-GalA (M00999)
- UDP-Galf biosynthesis, UDP-Glc => UDP-Galf (M01004)

## Related pathways
- Glycolysis / Gluconeogenesis; Pentose and glucuronate interconversions; Fructose and mannose metabolism; Galactose metabolism; Ascorbate and aldarate metabolism; Starch and sucrose metabolism; Streptomycin biosynthesis; Polyketide sugar unit biosynthesis; Acarbose and validamycin biosynthesis; Biosynthesis of various nucleotide sugars; Peptidoglycan biosynthesis
